# Mismatch repair - Stenotrophomonas pavanii
KEGG pathway spaq03430
Organism: Stenotrophomonas pavanii (Prokaryotes > Bacteria > other Gammaproteobacteria > Stenotrophomonas)
Derived from the reference map by orthology, which does not show that the pathway is active here.
Only part of this genome's gene assignments is listed here.
Class: Genetic Information Processing > Replication and repair

DNA mismatch repair (MMR) is a highly conserved biological pathway that plays a key role in maintaining genomic stability. MMR corrects DNA mismatches generated during DNA replication, thereby preventing mutations from becoming permanent in dividing cells. MMR also suppresses homologous recombination and was recently shown to play a role in DNA damage signaling. Defects in MMR are associated with genome-wide instability, predisposition to certain types of cancer including HNPCC, resistance to certain chemotherapeutic agents, and abnormalities in meiosis and sterility in mammalian systems. The Escherichia coli MMR pathway has been extensively studied and is well characterized. In E. coli, the mismatch-activated MutS-MutL-ATP complex licenses MutH to incise the nearest unmethylated GATC sequence. UvrD and an exonuclease generate a gap. This gap is filled by pol III and DNA ligase. The GATC sites are then methylated by Dam. Several human MMR proteins have been identified based on their homology to E. coli MMR proteins. These include human homologs of MutS and MutL. Although E. coli MutS and MutL proteins are homodimers, human MutS and MutL homologs are heterodimers. The role of hemimethylated dGATC sites as a signal for strand discrimination is not conserved from E. coli to human. Human MMR is presumed to be nick-directed in vivo, and is thought to discriminate daughter and template strands using a strand-specific nick.

Genes:
* sbcB (STNY_R27840): exodeoxyribonuclease I [K01141; EC 3.1.11.1]
* ligA (STNY_R27680): NAD-dependent DNA ligase LigA [K01972; EC 6.5.1.2]
* dnaE (STNY_R13710): DNA polymerase III subunit alpha [K02337; EC 2.7.7.7]
* dnaN (STNY_R00020): DNA polymerase III subunit beta [K02338; EC 2.7.7.7]
* STNY_R06010: DNA polymerase III subunit chi [K02339; EC 2.7.7.7]
* STNY_R30860: DNA polymerase III subunit delta [K02340; EC 2.7.7.7]
* STNY_R10030: DNA polymerase III subunit delta' [K02341; EC 2.7.7.7]
* dnaQ (STNY_R09700): DNA polymerase III subunit epsilon [K02342; EC 2.7.7.7]
* dnaQ (STNY_R41390): DNA polymerase III subunit epsilon [K02342; EC 2.7.7.7]
* STNY_R09820: DNA polymerase III subunit gamma/tau [K02343; EC 2.7.7.7]
* STNY_R11500: single-stranded DNA-binding protein [K03111]
* mutS (STNY_R12830): DNA mismatch repair protein MutS [K03555]
* mutL (STNY_R29420): DNA mismatch repair endonuclease MutL [K03572]
* STNY_R29470: exodeoxyribonuclease VII large subunit [K03601; EC 3.1.11.6]
* STNY_R30680: exodeoxyribonuclease VII small subunit [K03602; EC 3.1.11.6]
* STNY_R21350: AAA family ATPase [K03657; EC 5.6.2.4]
* uvrD (STNY_R41310): DNA helicase II [K03657; EC 5.6.2.4]
* STNY_R09450: DNA adenine methylase [K06223; EC 2.1.1.72]
* recJ (STNY_R19190): single-stranded-DNA-specific exonuclease RecJ [K07462; EC 3.1.-.-]
